External stimuli response > pathogen > pattern-triggered immunity (PTI) network > bacterial elicitor response > protein kinase (PCRK)
Arabidopsis thaliana, MapMan bin assignment (MapMan store resource 532)

Identifier: 26.9.1.1.3
Parent bin: External stimuli response > pathogen > pattern-triggered immunity (PTI) network > bacterial elicitor response

Genes assigned to this bin (4):
AT2G28940, AT2G39110, AT3G09830, AT5G03320
